EMBL GEMs Pseudooctadecabacter jejudonensis CECT 8397: Nucleotide Salvage Pathway
Organism: Pseudooctadecabacter jejudonensis CECT 8397
86 reactions and 52 genes.
The model file names no subsystems; reactions are grouped by the subsystem or pathway that their identifiers have in BiGG, VMH, KEGG or MetaCyc, so a group may be only a fragment of its pathway.

- AMP + ATP <=> 2 ADP in the cytosol. Adenylate kinase (EC 2.7.4.3), encoded by WP_085863636.1.
- AMP + GTP <=> ADP + GDP in the cytosol. Adentylate kinase (GTP) (EC 2.7.4.4), encoded by WP_085863636.1.
- ATP => CAMP + Diphosphate in the cytosol. Adenylate cyclase (EC 4.6.1.1), no gene assigned.
- CAMP + H2O => AMP + H+ in the cytosol. 3',5'-cyclic-nucleotide phosphodiesterase (EC 3.1.4.53), encoded by WP_085864891.1 or WP_085865545.1.
- AMP + H2O => Adenine + Alpha-D-Ribose 5-phosphate in the cytosol. AMP nucleosidase (EC 3.2.2.4), encoded by WP_085864122.1.
- Adenine + H+ + H2O => Hypoxanthine + Ammonium in the cytosol. Adenine deaminase (EC 3.5.4.2), encoded by WP_085865442.1.
- H2O + Hypoxanthine + Nicotinamide adenine dinucleotide => H+ + Nicotinamide adenine dinucleotide - reduced + Xanthine in the cytosol. Hypoxanthine dehydrogenase (EC 1.17.1.4), encoded by WP_085862732.1 or (WP_085865090.1 and WP_085865091.1).
- Phosphate + Xanthosine <=> Alpha-D-Ribose 1-phosphate + Xanthine in the cytosol. Purine-nucleoside phosphorylase (Xanthosine) (EC 2.4.2.1), encoded by WP_085863520.1 or WP_085863531.1.
- Adenosine + Phosphate <=> Adenine + Alpha-D-Ribose 1-phosphate in the cytosol. Purine-nucleoside phosphorylase (Adenosine) (EC 2.4.2.1), encoded by WP_085863520.1 or WP_085863531.1.
- Adenine + 5-Phospho-alpha-D-ribose 1-diphosphate => AMP + Diphosphate in the cytosol. Adenine phosphoribosyltransferase (EC 2.4.2.8), encoded by WP_085864943.1.
- Deoxyadenosine + Phosphate <=> 2-Deoxy-D-ribose 1-phosphate + Adenine in the cytosol. Purine-nucleoside phosphorylase (Deoxyadenosine) (EC 2.4.2.1), encoded by WP_085863520.1 or WP_085863531.1.
- Deoxyuridine + Phosphate <=> 2-Deoxy-D-ribose 1-phosphate + Uracil in the cytosol. Deoxyuridine phosphorylase (EC 2.4.2.4), encoded by WP_085863520.1 or WP_085863531.1 or WP_085864582.1.
- Deoxyguanosine + Phosphate <=> 2-Deoxy-D-ribose 1-phosphate + Guanine in the cytosol. Purine-nucleoside phosphorylase (Deoxyguanosine) (EC 2.4.2.4), encoded by WP_085863520.1 or WP_085863531.1.
- Deoxyinosine + Phosphate <=> 2-Deoxy-D-ribose 1-phosphate + Hypoxanthine in the cytosol. Purine-nucleoside phosphorylase (Deoxyinosine) (EC 2.4.2.4), encoded by WP_085863520.1 or WP_085863531.1.
- Phosphate + Thymidine <=> 2-Deoxy-D-ribose 1-phosphate + Thymine in the cytosol. Thymidine phosphorylase (EC 2.4.2.4), encoded by WP_085864582.1.
- Hypoxanthine + 5-Phospho-alpha-D-ribose 1-diphosphate => IMP + Diphosphate in the cytosol. Hypoxanthine phosphoribosyltransferase (Hypoxanthine) (EC 2.4.2.8), encoded by WP_085862697.1 or WP_085862836.1.
- Inosine + Phosphate <=> Hypoxanthine + Alpha-D-Ribose 1-phosphate in the cytosol. Purine-nucleoside phosphorylase (Inosine) (EC 2.4.2.15), encoded by WP_085863520.1 or WP_085863531.1.
- Guanosine + Phosphate <=> Guanine + Alpha-D-Ribose 1-phosphate in the cytosol. Purine-nucleoside phosphorylase (Guanosine) (EC 2.4.2.15), encoded by WP_085863520.1 or WP_085863531.1.
- Guanine + H+ + H2O => Ammonium + Xanthine in the cytosol. Guanine deaminase (EC 3.5.4.3), encoded by WP_085863338.1 or WP_085863729.1.
- H2O + Nicotinamide adenine dinucleotide + Xanthine => H+ + Nicotinamide adenine dinucleotide - reduced + Urate in the cytosol. Xanthine dehydrogenase (EC 1.17.1.4), encoded by WP_085862732.1 or (WP_085865090.1 and WP_085865091.1).
- 5-Phospho-alpha-D-ribose 1-diphosphate + Xanthine => Diphosphate + Xanthosine 5'-phosphate in the cytosol. Xanthine phosphoribosyltransferase (EC 2.4.2.8), encoded by WP_085862697.1.
- H2O + Xanthosine 5'-phosphate => Phosphate + Xanthosine in the cytosol. 5'-nucleotidase (XMP) (EC 3.1.3.5), encoded by WP_085864559.1.
- H2O + Xanthosine => D-Ribose + Xanthine in the cytosol. Xanthosine hydrolase (EC 3.2.2.1), encoded by WP_085865582.1.
- Guanine + 5-Phospho-alpha-D-ribose 1-diphosphate => GMP + Diphosphate in the cytosol. Guanine phosphoribosyltransferase (EC 2.4.2.8), encoded by WP_085862697.1 or WP_085862836.1 or WP_085864943.1.
- ATP + GMP <=> ADP + GDP in the cytosol. Guanylate kinase (GMP:ATP) (EC 2.7.4.8), encoded by WP_085862857.1.
- GMP + H2O => Guanosine + Phosphate in the cytosol. 5'-nucleotidase (GMP) (EC 3.1.3.5), encoded by WP_085864559.1.
- 5-Phospho-alpha-D-ribose 1-diphosphate + Uracil => Diphosphate + UMP in the cytosol. Uracil phosphoribosyltransferase (EC 2.4.2.9), encoded by WP_085864579.1.
- H2O + UMP => Phosphate + Uridine in the cytosol. 5'-nucleotidase (UMP) (EC 3.1.3.5), encoded by WP_085864559.1.
- ATP + UMP <=> ADP + UDP in the cytosol. UMP kinase (EC 2.7.4.4), encoded by WP_085862939.1 or WP_085864731.1.
- ATP + H+ + H2O => ITP + Ammonium in the cytosol. ATP amine hydrolysis (spontaneous) (EC 3.5.4.18), spontaneous (no gene).
- AMP + ITP <=> ADP + IDP in the cytosol. Adentylate kinase (ITP), encoded by WP_085863636.1.
- H2O + ITP => H+ + IDP + Phosphate in the cytosol. Nucleoside-triphosphatase (ITP) (EC 3.6.1.5), encoded by WP_085865260.1.
- H2O + ITP => H+ + IMP + Diphosphate in the cytosol. Nucleoside triphosphate pyrophosphorylase (itp) (EC 3.6.1.8), encoded by WP_085864046.1.
- Cytosine + H+ + H2O => Ammonium + Uracil in the cytosol. Cytosine deaminase (EC 3.5.4.1), encoded by WP_085863352.1.
- ATP + CMP <=> ADP + CDP in the cytosol. Cytidylate kinase (CMP) (EC 2.7.4.25), encoded by WP_085862939.1 or WP_085864731.1.
- ATP + CDP <=> ADP + CTP in the cytosol. Nucleoside-diphosphate kinase (ATP:CDP) (EC 2.7.4.6), encoded by WP_085863042.1 or WP_085863636.1.
- CTP + H2O => CDP + H+ + Phosphate in the cytosol. Nucleoside-triphosphatase (CTP) (EC 3.6.1.5), encoded by WP_085865260.1.
- CDP + Reduced thioredoxin => DCDP + H2O + Oxidized thioredoxin in the cytosol. Ribonucleoside-diphosphate reductase (CDP) (EC 1.17.4.1), encoded by WP_085862703.1 or WP_085864028.1 or WP_085864187.1 or WP_085865080.1.
- ATP + DCMP <=> ADP + DCDP in the cytosol. Cytidylate kinase (dCMP) (EC 2.7.4.25), encoded by WP_085862939.1 or WP_085864731.1.
- ATP + DCDP <=> ADP + DCTP in the cytosol. Nucleoside-diphosphate kinase (ATP:dCDP) (EC 2.7.4.6), encoded by WP_085863042.1 or WP_085863636.1.
- DCTP + H+ + H2O => DUTP + Ammonium in the cytosol. DCTP deaminase (EC 3.5.4.13), encoded by WP_085863075.1.
- DUTP + H2O => DUMP + H+ + Diphosphate in the cytosol. DUTP diphosphatase (EC 3.6.1.23), encoded by WP_085865157.1.
- DUMP + H2O => Deoxyuridine + Phosphate in the cytosol. 5'-nucleotidase (dUMP) (EC 3.1.3.89), encoded by WP_085864559.1.
- ATP + Deoxyuridine => ADP + DUMP + H+ in the cytosol. Deoxyuridine kinase (ATP:Deoxyuridine) (EC 2.7.1.21), encoded by WP_085864650.1.
- ATP + DUMP <=> ADP + DUDP in the cytosol. Uridylate kinase (dUMP) (EC 2.7.4.9), encoded by WP_085862939.1.
- ATP + DUDP <=> ADP + DUTP in the cytosol. Nucleoside-diphosphate kinase (ATP:dUDP) (EC 2.7.4.6), encoded by WP_085863042.1 or WP_085863636.1.
- DCTP + H2O => DCMP + H+ + Diphosphate in the cytosol. Nucleoside triphosphate pyrophosphorylase (dctp) (EC 3.6.1.65), encoded by WP_085863064.1 or WP_085864079.1.
- DCMP + H2O => Deoxycytidine + Phosphate in the cytosol. 5'-nucleotidase (dCMP) (EC 3.1.3.89), encoded by WP_085864559.1.
- Deoxycytidine + H+ + H2O => Deoxyuridine + Ammonium in the cytosol. Deoxycytidine deaminase (EC 3.5.4.5), encoded by WP_085864583.1.
- CTP + H2O => CMP + H+ + Diphosphate in the cytosol. Nucleoside triphosphate pyrophosphorylase (ctp) (EC 3.6.1.8), encoded by WP_085863064.1 or WP_085864079.1.
- CTP + Flavodoxin (reduced) - obsolete => DCTP + H2O + Flavodoxin (oxidized) - obsolete in the cytosol. Ribonucleoside-triphosphate reductase (CTP) (flavodoxin), no gene assigned.
- 2 GTP => 2 Diphosphate + Cyclic diguanosine monophosphate in the cytosol. Diguanylate cyclase, encoded by WP_085862846.1 or WP_085862963.1 or WP_085863076.1 or WP_085863371.1 or WP_085863687.1 or WP_085864265.1 or WP_085864464.1 or WP_085864465.1 or WP_085865030.1 or WP_085865439.1 or WP_085865454.1.
- GTP + H+ + H2O => Ammonium + XTP in the cytosol. GTP amine hydrolysis (spontaneous), spontaneous (no gene).
- H2O + XTP => H+ + Diphosphate + Xanthosine 5'-phosphate in the cytosol. Nucleoside triphosphate pyrophosphorylase (xtp) (EC 3.6.1.66), encoded by WP_085864046.1.
- H2O + 5-Phosphoguanylyl(3->5)guanosine => 2 GMP + H+ in the cytosol. Linear diguanylate phosphodiesterase, no gene assigned.
- ATP + GDP <=> ADP + GTP in the cytosol. Nucleoside-diphosphate kinase (ATP:GDP) (EC 2.7.4.6), encoded by WP_085863042.1 or WP_085863636.1.
- ATP + UDP <=> ADP + UTP in the cytosol. Nucleoside-diphosphate kinase (ATP:UDP) (EC 2.7.4.6), encoded by WP_085863042.1 or WP_085863636.1.
- H2O + UTP => H+ + Diphosphate + UMP in the cytosol. Nucleoside triphosphate pyrophosphorylase (utp) (EC 3.6.1.8), encoded by WP_085863064.1.
- ATP + H+ + Nicotinate D-ribonucleotide <=> Deamino-NAD+ + Diphosphate in the cytosol. Nicotinate-nucleotide adenylyltransferase (EC 2.7.7.18), encoded by WP_085864817.1.
- CMP + H2O => Cytidine + Phosphate in the cytosol. 5'-nucleotidase (CMP) (EC 3.1.3.91), encoded by WP_085864559.1.
- Cytidine + H+ + H2O => Ammonium + Uridine in the cytosol. Cytidine deaminase (EC 3.5.4.5), encoded by WP_085864583.1.
- AMP + H2O => Adenosine + Phosphate in the cytosol. 5'-nucleotidase (AMP) (EC 3.1.3.5), encoded by WP_085864559.1.
- Adenosine + H+ + H2O => Inosine + Ammonium in the cytosol. Adenosine deaminase (EC 3.5.4.4), encoded by WP_085864580.1.
- H2O + Inosine => Hypoxanthine + D-Ribose in the cytosol. Inosine hydrolase (EC 3.2.2.8), encoded by WP_085865582.1.
- Adenosine + ATP => ADP + AMP + H+ in the cytosol. Adenosine kinase (EC 2.7.1.74), encoded by WP_085863636.1.
- GTP + H2O => GDP + H+ + Phosphate in the cytosol. Nucleoside-triphosphatase (GTP) (EC 3.6.5.6), encoded by WP_085865260.1.
- GTP + H2O => GMP + H+ + Diphosphate in the cytosol. Nucleoside triphosphate pyrophosphorylase (gtp) (EC 3.6.1.8), encoded by WP_085863064.1 or WP_085864079.1.
- ATP + H2O => AMP + H+ + Diphosphate in the cytosol. Nucleoside triphosphate pyrophosphorylase (atp) (EC 3.6.1.8), encoded by WP_085863064.1.
- ADP + Reduced thioredoxin => DADP + H2O + Oxidized thioredoxin in the cytosol. Ribonucleoside-diphosphate reductase (ADP) (EC 1.17.4.1), encoded by WP_085862703.1 or WP_085864028.1 or WP_085864187.1 or WP_085865080.1.
- ATP + DAMP <=> ADP + DADP in the cytosol. Deoxyadenylate kinase (EC 2.7.4.3), encoded by WP_085863636.1 or WP_085864294.1.
- ATP + DADP <=> ADP + DATP in the cytosol. Nucleoside-diphosphate kinase (ATP:dADP) (EC 2.7.4.6), encoded by WP_085863042.1 or WP_085863636.1.
- DATP + H2O => DAMP + H+ + Diphosphate in the cytosol. Nucleoside triphosphate pyrophosphorylase (datp) (EC 3.6.1.19), encoded by WP_085863064.1.
- DAMP + H2O => Deoxyadenosine + Phosphate in the cytosol. 5'-nucleotidase (dAMP) (EC 3.1.3.89), encoded by WP_085864559.1.
- Deoxyadenosine + H+ + H2O => Deoxyinosine + Ammonium in the cytosol. Deoxyadenosine deaminase (EC 3.5.4.4), encoded by WP_085864580.1.
- GDP + Reduced thioredoxin => DGDP + H2O + Oxidized thioredoxin in the cytosol. Ribonucleoside-diphosphate reductase (GDP) (EC 1.17.4.1), encoded by WP_085862703.1 or WP_085864028.1 or WP_085864187.1 or WP_085865080.1.
- ATP + DGMP <=> ADP + DGDP in the cytosol. Deoxyguanylate kinase (dGMP:ATP) (EC 2.7.4.8), encoded by WP_085862857.1.
- ATP + DGDP <=> ADP + DGTP in the cytosol. Nucleoside-diphosphate kinase (ATP:dGDP) (EC 2.7.4.6), encoded by WP_085863042.1 or WP_085863636.1.
- DGTP + H2O => DGMP + H+ + Diphosphate in the cytosol. Nucleoside triphosphate pyrophosphorylase (dgtp) (EC 3.6.1.19), encoded by WP_085863064.1 or WP_085864079.1.
- DGMP + H2O => Deoxyguanosine + Phosphate in the cytosol. 5'-nucleotidase (dGMP) (EC 3.1.3.89), encoded by WP_085864559.1.
- DGTP + H2O => Deoxyguanosine + Inorganic triphosphate in the cytosol. Nucleoside triphosphate tripolyhydrolase (EC 3.1.5.1), encoded by WP_085863083.1.
- Reduced thioredoxin + UDP => DUDP + H2O + Oxidized thioredoxin in the cytosol. Ribonucleoside-diphosphate reductase (UDP) (EC 1.17.4.1), encoded by WP_085862703.1 or WP_085864028.1 or WP_085864187.1 or WP_085865080.1.
- ATP + DTMP <=> ADP + DTDP in the cytosol. DTMP kinase (EC 2.7.4.9), encoded by WP_085864353.1.
- ATP + DTDP <=> ADP + DTTP in the cytosol. Nucleoside-diphosphate kinase (ATP:dTDP) (EC 2.7.4.6), encoded by WP_085863042.1 or WP_085863636.1.
- DTTP + H2O => DTMP + H+ + Diphosphate in the cytosol. Nucleoside triphosphate pyrophosphorylase (dttp) (EC 3.6.1.19), encoded by WP_085863064.1.
- DTMP + H2O => Phosphate + Thymidine in the cytosol. 5'-nucleotidase (dTMP) (EC 3.1.3.89), encoded by WP_085864559.1.
- ATP + Thymidine => ADP + DTMP + H+ in the cytosol. Thymidine kinase (ATP:thymidine) (EC 2.7.1.21), encoded by WP_085864650.1.